# Bacterial secretion system - Candidatus Steffania adelgidicola
KEGG pathway sade03070
Organism: Candidatus Steffania adelgidicola (Prokaryotes > Bacteria > other Gammaproteobacteria > Steffania)
Genes are placed on KEGG's reference pathway by orthology. The organism may not use every step.
Only part of this genome's gene assignments is listed here.
Class: Environmental Information Processing > Membrane transport

[Genes]
- secA (GFK82_00711): Protein translocase subunit SecA [K03070; EC 7.4.2.8]
- secB (GFK82_00125): preprotein translocase subunit SecB [K03071]
- secD (GFK82_00378): preprotein translocase subunit SecD [K03072]
- secE (GFK82_00727): preprotein translocase subunit SecE [K03073]
- secF (GFK82_00379): preprotein translocase subunit SecF [K03074]
- secG (GFK82_00334): preprotein translocase subunit SecG [K03075]
- secY (GFK82_00314): preprotein translocase subunit SecY [K03076]
- ffh (GFK82_00171): Signal recognition particle protein [K03106; EC 3.6.5.4]
- ftsY (GFK82_00612): fused signal recognition particle receptor [K03110]
- yajC (GFK82_00377): preprotein translocase subunit YajC [K03210]
- yidC (GFK82_00226): YidC/Oxa1 family membrane protein insertase [K03217]
